A KEGG organism pathway
Organism: Streptomyces huasconensis (Prokaryotes > Bacteria > Actinomycetota > Streptomyces)
Projected from a reference pathway through KEGG orthologs, so not all of it need apply to this organism.

[Reaction sequence 1]
1. L-Valine <=> 3-Methyl-2-oxobutanoic acid. L-Valine + 2-Oxoglutarate <=> 3-Methyl-2-oxobutanoic acid + L-Glutamate (R01214, EC 2.6.1.42). Catalysed by branched-chain amino acid aminotransferase: J2N69_26350, J2N69_05760.
2. 3-Methyl-2-oxobutanoic acid => 2-Dehydropantoate. 5,10-Methylenetetrahydrofolate + 3-Methyl-2-oxobutanoic acid + H2O <=> Tetrahydrofolate + 2-Dehydropantoate (R01226, EC 2.1.2.11). Catalysed by 3-methyl-2-oxobutanoate hydroxymethyltransferase: panB (J2N69_09790).
3. 2-Dehydropantoate <=> (R)-Pantoate. (R)-Pantoate + NADP+ <=> 2-Dehydropantoate + NADPH + H+ (R02472, EC 1.1.1.169). Catalysed by 2-dehydropantoate 2-reductase: J2N69_03095.
4. New starting compound: L-Aspartate => beta-Alanine. L-Aspartate <=> beta-Alanine + CO2 (R00489, EC 4.1.1.11). Catalysed by aspartate 1-decarboxylase: J2N69_33645.
5. (R)-Pantoate + beta-Alanine => Pantothenate. ATP + (R)-Pantoate + beta-Alanine <=> AMP + Diphosphate + Pantothenate (R02473, EC 6.3.2.1). Catalysed by pantoate--beta-alanine ligase: panC (J2N69_20815).

[Reaction sequence 2]
1. Pantothenate => D-4'-Phosphopantothenate. ATP + Pantothenate <=> ADP + D-4'-Phosphopantothenate (R03018, EC 2.7.1.33). Catalysed by type I pantothenate kinase: coaA (J2N69_22205); type III pantothenate kinase: J2N69_20830.
2. D-4'-Phosphopantothenate => (R)-4'-Phosphopantothenoyl-L-cysteine. CTP + D-4'-Phosphopantothenate + L-Cysteine <=> CMP + Diphosphate + (R)-4'-Phosphopantothenoyl-L-cysteine (R04231, EC 6.3.2.5). Catalysed by phosphopantothenoylcysteine decarboxylase / phosphopantothenate---cysteine ligase: coaBC (J2N69_05410).
3. (R)-4'-Phosphopantothenoyl-L-cysteine => Pantetheine 4'-phosphate. (R)-4'-Phosphopantothenoyl-L-cysteine <=> Pantetheine 4'-phosphate + CO2 (R03269, EC 4.1.1.36). Catalysed by phosphopantothenoylcysteine decarboxylase / phosphopantothenate---cysteine ligase: coaBC.
4. Pantetheine 4'-phosphate <=> Dephospho-CoA. ATP + Pantetheine 4'-phosphate <=> Diphosphate + Dephospho-CoA (R03035, EC 2.7.7.3). Catalysed by pantetheine-phosphate adenylyltransferase: coaD (J2N69_26700).
5. Dephospho-CoA => CoA. ATP + Dephospho-CoA <=> ADP + CoA (R00130, EC 2.7.1.24). Catalysed by dephospho-CoA kinase: coaE (J2N69_08415).

[Further reactions]
  3-Aminopropanal => beta-Alanine. 3-Aminopropanal + NAD+ + H2O <=> beta-Alanine + NADH + H+ (R00904, EC 1.2.1.3). Catalysed by aldehyde dehydrogenase (NAD+): J2N69_02425, J2N69_06780, J2N69_10275, J2N69_20635, J2N69_23115.
  CoA + Apo-[acyl-carrier protein] => Acyl-carrier protein + Adenosine 3',5'-bisphosphate. CoA + Apo-[acyl-carrier protein] <=> Adenosine 3',5'-bisphosphate + Acyl-carrier protein (R01625, EC 2.7.8.7, 2.7.8.-). Catalysed by holo-[acyl-carrier protein] synthase: J2N69_22210; 4'-phosphopantetheinyl transferase: J2N69_01015.
  Pyruvate => (S)-2-Acetolactate. (S)-2-Acetolactate + CO2 <=> 2 Pyruvate (R00226, EC 2.2.1.6). Catalysed by acetolactate synthase I/II/III large subunit: J2N69_26265, J2N69_12570; acetolactate synthase I/III small subunit: ilvN (J2N69_26270).
  (S)-2-Acetolactate => (R)-2,3-Dihydroxy-3-methylbutanoate. (R)-2,3-Dihydroxy-3-methylbutanoate + NADP+ <=> (S)-2-Acetolactate + NADPH + H+ (R04439, EC 1.1.1.86). Catalysed by ketol-acid reductoisomerase: ilvC (J2N69_26275).
  (R)-2,3-Dihydroxy-3-methylbutanoate => 3-Methyl-2-oxobutanoic acid. (R)-2,3-Dihydroxy-3-methylbutanoate <=> 3-Methyl-2-oxobutanoic acid + H2O (R04441, EC 4.2.1.9). Catalysed by dihydroxy-acid dehydratase: ilvD (J2N69_20970).
  5,6-Dihydrouracil => 3-Ureidopropionate. 5,6-Dihydrouracil + H2O <=> 3-Ureidopropionate (R02269, EC 3.5.2.2). Catalysed by dihydropyrimidinase: hydA (J2N69_31040).
  3-Ureidopropionate => beta-Alanine. 3-Ureidopropionate + H2O <=> beta-Alanine + CO2 + Ammonia (R00905, EC 3.5.1.6). Catalysed by beta-ureidopropionase: J2N69_31025; beta-ureidopropionase / N-carbamoyl-L-amino-acid hydrolase: J2N69_14265.
  Pantetheine => Pantetheine 4'-phosphate. ATP + Pantetheine <=> ADP + Pantetheine 4'-phosphate (R02971, EC 2.7.1.33). Catalysed by type I pantothenate kinase: coaA; type III pantothenate kinase: J2N69_20830.
  N-((R)-Pantothenoyl)-L-cysteine => (R)-4'-Phosphopantothenoyl-L-cysteine. ATP + N-((R)-Pantothenoyl)-L-cysteine <=> ADP + (R)-4'-Phosphopantothenoyl-L-cysteine (R04391, EC 2.7.1.33). Catalysed by type I pantothenate kinase: coaA; type III pantothenate kinase: J2N69_20830.

This pathway is Pantothenate and CoA biosynthesis - Streptomyces huasconensis.
KEGG pathway shk00770
Class: Metabolism > Metabolism of cofactors and vitamins

[Modules complete in this genome]
  Valine/isoleucine biosynthesis, pyruvate => valine / 2-oxobutanoate => isoleucine (M00019)
  Pantothenate biosynthesis, valine/L-aspartate => pantothenate (M00119)
  Coenzyme A biosynthesis, pantothenate => CoA (M00120)
